Target: Htr1b
Organism: Mus musculus (translated from human by orthology)
Evidence: text mining, prediction, high-throughput screens or automatic expansion of pathway diagrams; not curated as such by hand
Identifier: P28334
Protein name: 5-hydroxytryptamine receptor 1B

Text-mined or predicted regulation:
1. Transcription factors without a cited paper, each regulates transcription of Htr1b: Ctcf [ENCODE-proximal, PAZAR, DoRothEA confidence D]; Egr1, Esr1, Foxa1, Gata2, Gata3, Stat1, Tal1 [PAZAR, DoRothEA confidence D]